One carbon pool by folate - Clostridium saccharolyticum WM1
KEGG pathway csh00670
Organism: Clostridium saccharolyticum WM1 (Prokaryotes > Bacteria > Clostridia > Lacrimispora)
Derived from the reference map by orthology, which does not show that the pathway is active here.
Class: Metabolism > Metabolism of cofactors and vitamins

[C1-unit interconversion, prokaryotes (module M00140, complete in this genome)]
(1) Tetrahydrofolate <=> 5,10-Methylenetetrahydrofolate. 5,10-Methylenetetrahydrofolate + Glycine + H2O <=> Tetrahydrofolate + L-Serine (R00945, EC 2.1.2.1). Catalysed by glycine hydroxymethyltransferase: Closa_0655.
(2) 5,10-Methylenetetrahydrofolate <=> 5,10-Methenyltetrahydrofolate. 5,10-Methylenetetrahydrofolate + NADP+ <=> 5,10-Methenyltetrahydrofolate + NADPH (R01220, EC 1.5.1.5). Catalysed by methylenetetrahydrofolate dehydrogenase (NADP+) / methenyltetrahydrofolate cyclohydrolase: Closa_1136, Closa_3268.
(3) 5,10-Methenyltetrahydrofolate <=> 10-Formyltetrahydrofolate. 5,10-Methenyltetrahydrofolate + H2O <=> 10-Formyltetrahydrofolate + H+ (R01655, EC 3.5.4.9). Catalysed by methylenetetrahydrofolate dehydrogenase (NADP+) / methenyltetrahydrofolate cyclohydrolase: Closa_1136, Closa_3268; methenyltetrahydrofolate cyclohydrolase: Closa_1137, Closa_3269.
(4) 10-Formyltetrahydrofolate <=> Tetrahydrofolate. Tetrahydrofolate + Formate + ATP <=> ADP + Orthophosphate + 10-Formyltetrahydrofolate (R00943, EC 6.3.4.3). Catalysed by formate--tetrahydrofolate ligase: Closa_1135, Closa_2130.

[Further reactions]
- 5-Methyltetrahydrofolate <=> Tetrahydrofolate. 5-Methyltetrahydrofolate + L-Homocysteine <=> Tetrahydrofolate + L-Methionine (R00946, EC 2.1.1.13). Catalysed by 5-methyltetrahydrofolate--homocysteine methyltransferase: Closa_2452.
- Tetrahydrofolate <=> 5,10-Methylenetetrahydrofolate. [Protein]-S8-aminomethyldihydrolipoyllysine + Tetrahydrofolate <=> Dihydrolipoylprotein + 5,10-Methylenetetrahydrofolate + Ammonia (R04125, EC 2.1.2.10). Catalysed by glycine cleavage system T protein (aminomethyltransferase): Closa_1526.
- Dihydrofolate <=> Tetrahydrofolate. Tetrahydrofolate + NAD+ <=> Dihydrofolate + NADH + H+ (R00936, EC 1.5.1.3). Catalysed by dihydrofolate reductase: Closa_2935.
- Dihydrofolate <=> Tetrahydrofolate. Tetrahydrofolate + NADP+ <=> Dihydrofolate + NADPH + H+ (R00939, EC 1.5.1.3). Catalysed by dihydrofolate reductase: Closa_2935.
- 5,10-Methylenetetrahydrofolate => 5-Methyltetrahydrofolate. 5-Methyltetrahydrofolate + NAD+ <=> 5,10-Methylenetetrahydrofolate + NADH + H+ (R07168, EC 1.5.1.54). Catalysed by methylenetetrahydrofolate reductase (NADH): Closa_2454.
- 5,10-Methenyltetrahydrofolate => Folinic acid. Folinic acid <=> 5,10-Methenyltetrahydrofolate + H2O (R02300, EC 2.1.2.10). Catalysed by glycine cleavage system T protein (aminomethyltransferase): Closa_1526.
- Folinic acid => 5,10-Methenyltetrahydrofolate. ATP + Folinic acid + H+ <=> ADP + Orthophosphate + 5,10-Methenyltetrahydrofolate (R02301, EC 6.3.3.2). Catalysed by 5-formyltetrahydrofolate cyclo-ligase: Closa_2060.
- 5,10-Methenyltetrahydrofolate => Tetrahydrofolate. 5'-Phosphoribosylglycinamide + 5,10-Methenyltetrahydrofolate + H2O <=> 5'-Phosphoribosyl-N-formylglycinamide + Tetrahydrofolate (R04326, EC 2.1.2.2). Catalysed by phosphoribosylglycinamide formyltransferase 1: Closa_1609.
- 10-Formyltetrahydrofolate => Tetrahydrofolate. L-Methionyl-tRNA + 10-Formyltetrahydrofolate <=> Tetrahydrofolate + N-Formylmethionyl-tRNA (R03940, EC 2.1.2.9). Catalysed by methionyl-tRNA formyltransferase: Closa_2125.
- 10-Formyltetrahydrofolate <=> Tetrahydrofolate. 10-Formyltetrahydrofolate + 5'-Phosphoribosylglycinamide <=> Tetrahydrofolate + 5'-Phosphoribosyl-N-formylglycinamide (R04325, EC 2.1.2.2). Catalysed by phosphoribosylglycinamide formyltransferase 1: Closa_1609.
- 10-Formyltetrahydrofolate <=> Tetrahydrofolate. 10-Formyltetrahydrofolate + 1-(5'-Phosphoribosyl)-5-amino-4-imidazolecarboxamide <=> Tetrahydrofolate + 1-(5'-Phosphoribosyl)-5-formamido-4-imidazolecarboxamide (R04560, EC 2.1.2.3). Catalysed by phosphoribosylaminoimidazolecarboxamide formyltransferase / IMP cyclohydrolase: Closa_2180.
- Folate => Tetrahydrofolate. Tetrahydrofolate + 2 NAD+ <=> Folate + 2 NADH + 2 H+ (R00937, EC 1.5.1.3). Catalysed by dihydrofolate reductase: Closa_2935.
- Folate => Tetrahydrofolate. Tetrahydrofolate + 2 NADP+ <=> Folate + 2 NADPH + 2 H+ (R00940, EC 1.5.1.3). Catalysed by dihydrofolate reductase: Closa_2935.
- Folate <=> Dihydrofolate. Dihydrofolate + NAD+ <=> Folate + NADH + H+ (R02235, EC 1.5.1.3). Catalysed by dihydrofolate reductase: Closa_2935.
- Folate <=> Dihydrofolate. Dihydrofolate + NADP+ <=> Folate + NADPH + H+ (R02236, EC 1.5.1.3). Catalysed by dihydrofolate reductase: Closa_2935.

[Modules complete in this genome]
- C1-unit interconversion, prokaryotes (M00140)
- Glycine cleavage system (M00621)
